Organism: Noviherbaspirillum autotrophicum. Proteins placed by automatic annotation (unreviewed entries).

Sub-pathway: chorismate from D-erythrose 4-phosphate and phosphoenolpyruvate
Step 1 of 7: 3-deoxy-7-phosphoheptulonate synthase (EC 2.5.1.54). Genes: TSA66_07290 (A0A0C1Y0T0), TSA66_24290 (A0A0C2BT70)
  D-erythrose 4-phosphate + phosphoenolpyruvate + H2O = 7-phospho-2-dehydro-3-deoxy-D-arabino-heptonate + phosphate [RHEA:14717]
Step 3 of 7: 3-dehydroquinate dehydratase (EC 4.2.1.10). Genes: aroQ (TSA66_10070, A0A0C2BIL6)
  3-dehydroquinate = 3-dehydroshikimate + H2O [RHEA:21096]
Step 4 of 7: shikimate dehydrogenase (NADP(+)) (EC 1.1.1.25). Genes: aroE (TSA66_10110, A0A0C1YKR1), TSA66_23495 (A0A0C2BPB1)
  shikimate + NADP(+) = 3-dehydroshikimate + NADPH + H(+) [RHEA:17737]
Step 6 of 7: 3-phosphoshikimate 1-carboxyvinyltransferase (EC 2.5.1.19). Genes: aroA (TSA66_21980, A0A0C2BY08)
  3-phosphoshikimate + phosphoenolpyruvate = 5-O-(1-carboxyvinyl)-3-phosphoshikimate + phosphate [RHEA:21256]
Step 7 of 7: chorismate synthase (EC 4.2.3.5). Genes: aroC (TSA66_17920, A0A0C1Y5H1)
  5-O-(1-carboxyvinyl)-3-phosphoshikimate = chorismate + phosphate [RHEA:21020]

Pathway: chorismate biosynthesis (metabolic intermediate biosynthesis) in Noviherbaspirillum autotrophicum.
